Organism: Planococcus maritimus. Proteins placed by automatic annotation (unreviewed entries).

Sub-pathway: iminoaspartate from L-aspartate (oxidase route)
Step 1 of 1: L-aspartate oxidase (EC 1.4.3.16). Genes: nadB (H1Q58_03960, A0A7D7RMZ4)
  L-aspartate + O2 = iminosuccinate + H2O2 [RHEA:25876]

Sub-pathway: nicotinate D-ribonucleotide from nicotinate
Step 1 of 1: nicotinate phosphoribosyltransferase (EC 6.3.4.21). Genes: H1Q58_04560 (A0A7D7RPX2)
  5-phospho-alpha-D-ribose 1-diphosphate + nicotinate + ATP + H2O = nicotinate beta-D-ribonucleotide + ADP + phosphate + diphosphate [RHEA:36163]

Sub-pathway: quinolinate from L-kynurenine
Step 2 of 3: kynureninase (EC 3.7.1.3). Genes: kynU (H1Q58_05255, A0A7D7RHS8)
  3-hydroxy-L-kynurenine + H2O = 3-hydroxyanthranilate + L-alanine + H(+) [RHEA:25143]
  L-kynurenine + H2O = anthranilate + L-alanine + H(+) [RHEA:16813]

Sub-pathway: quinolinate from iminoaspartate
Step 1 of 1: quinolinate synthase (EC 2.5.1.72). Genes: nadA (H1Q58_03970, A0A7D7MJM8)
  iminosuccinate + dihydroxyacetone phosphate = quinolinate + phosphate + 2 H2O + H(+) [RHEA:25888]

Sub-pathway: nicotinate D-ribonucleotide from quinolinate
Step 1 of 1: nicotinate-nucleotide diphosphorylase (carboxylating) (EC 2.4.2.19). Genes: nadC (H1Q58_03965, A0A7D7SIA9)
  nicotinate beta-D-ribonucleotide + CO2 + diphosphate = quinolinate + 5-phospho-alpha-D-ribose 1-diphosphate + 2 H(+) [RHEA:12733]

Sub-pathway: deamido-NAD(+) from nicotinate D-ribonucleotide
Step 1 of 1: nicotinate-nucleotide adenylyltransferase (EC 2.7.7.18). Genes: nadD (H1Q58_07295, A0A7D7R2J7)
  nicotinate beta-D-ribonucleotide + ATP + H(+) = deamido-NAD(+) + diphosphate [RHEA:22860]

Sub-pathway: NAD(+) from deamido-NAD(+) (ammonia route)
Step 1 of 1: NAD(+) synthase (EC 6.3.1.5). Genes: nadE (H1Q58_04565, A0A7D7RFE3)
  deamido-NAD(+) + NH4(+) + ATP = AMP + diphosphate + NAD(+) + H(+) [RHEA:21188]

Pathway: NAD(+) biosynthesis (cofactor biosynthesis) in Planococcus maritimus.
